Myo-inositol biosynthesis in Trogon melanurus

Class: Polyol metabolism. Proteins placed by automatic annotation (unreviewed entries).

Sub-pathway: myo-inositol from D-glucose 6-phosphate
Step 1 of 2: inositol-3-phosphate synthase (EC 5.5.1.4). Genes: Isyna1a (TROMEL_R14763, A0A7L0EGK5)
  D-glucose 6-phosphate = 1D-myo-inositol 3-phosphate [RHEA:10716]
Step 2 of 2: inositol-phosphate phosphatase (EC 3.1.3.25). Genes: Impa2 (TROMEL_R10830, A0A7L0EAN4)
  a myo-inositol phosphate + H2O = myo-inositol + phosphate [RHEA:24056]

Not placed at a step:
Other members. Genes: Impa1 (TROMEL_R00474, A0A7L0E0U7)
